Organism: Rattus norvegicus (translated from human by orthology)
Evidence: text mining, prediction, high-throughput screens or automatic expansion of pathway diagrams; not curated as such by hand

Text-mined or predicted regulation:
A0A0G2JSI8 induces transcription of [this gene product] [ExTRI; PMID 12446587]
Eno1-ps1 induces transcription of [this gene product] [ExTRI; PMID 7502579]
Eno1-ps20 induces transcription of [this gene product] [ExTRI; PMID 7502579]
Noto induces transcription of [this gene product] [ExTRI; PMID 11504884]
Transcription factors without a cited paper, each regulates transcription of [this gene product]: A0A8I5ZMQ8, E2f4, Egr1, Ets1, Hnf4a [PAZAR, DoRothEA confidence D]; Myc [RegNetwork, TRED, DoRothEA confidence D]; Tfap2c [JASPAR, PAZAR, DoRothEA confidence C]

Target: Eno2
Identifier: P07323
Protein name: Gamma-enolase